EMBL GEMs Lactobacillus sharpeae JCM 1186 DSM 20505: Murein Recycling
Organism: Lactobacillus sharpeae JCM 1186 DSM 20505
6 reactions and 1 gene.
The model file names no subsystems; reactions are grouped by the subsystem or pathway that their identifiers have in BiGG, VMH, KEGG or MetaCyc, so a group may be only a fragment of its pathway.

1. Murein lytic transglycosylase (murein4p4p) (periplasm)
   Two linked disacharide tetrapeptide murein units (uncrosslinked, middle of chain) → 2 N-Acetyl-D-glucosamine(anhydrous)N-Acetylmuramyl-tetrapeptide  (periplasm)

2. N-Acetyl-D-glucosamine(anhydrous)N-Acetylmuramyl-tetrapeptide amidase (periplasm)
   N-Acetyl-D-glucosamine(anhydrous)N-Acetylmuramyl-tetrapeptide + H2O → L-alanine-D-glutamate-meso-2,6-diaminoheptanedioate-D-alanine + N-Acetyl-D-glucosamine(anhydrous)N-Acetylmuramic acid  (periplasm)

3. GlcNAc-anhMurNAc transport in via proton symport (periplasm)
   N-Acetyl-D-glucosamine(anhydrous)N-Acetylmuramic acid [periplasm] + H+ [periplasm] → N-Acetyl-D-glucosamine(anhydrous)N-Acetylmuramic acid [cytosol] + H+ [cytosol]

4. N-Acetyl-D-glucosamine(anhydrous)N-Acetylmuramyl beta -1,4-N-acetylglucosaminidase
   N-Acetyl-D-glucosamine(anhydrous)N-Acetylmuramic acid + H2O → N-Acetyl-D-glucosamine + 1,6-anhydrous-N-Acetylmuramate  (cytosol)
   Genes: WP_054680682.1

5. N-acetylglucosamine kinase, EC 2.7.1.59
   N-Acetyl-D-glucosamine + ATP → N-Acetyl-D-glucosamine 6-phosphate + ADP + H+  (cytosol)

6. 1,6-anhydrous-N-Acetylmuramate kinase
   1,6-anhydrous-N-Acetylmuramate + ATP + H2O → N-acetylmuramate 6-phosphate + ADP + H+  (cytosol)